Pathway: Biosynthesis of unsaturated fatty acids - Microbacterium maritypicum
KEGG pathway mliq01040
Organism: Microbacterium maritypicum (Prokaryotes > Bacteria > Actinomycetota > Microbacterium)
Derived from the reference map by orthology, which does not show that the pathway is active here.
Class: Metabolism > Lipid metabolism

[Reactions]
(6Z,9Z,12Z,15Z,18Z,21Z)-Tetracosahexaenoyl-CoA => (2E,6Z,9Z,12Z,15Z,18Z,21Z)-Tetracosaheptaenoyl-CoA. (6Z,9Z,12Z,15Z,18Z,21Z)-Tetracosahexaenoyl-CoA + Oxygen <=> (2E,6Z,9Z,12Z,15Z,18Z,21Z)-Tetracosaheptaenoyl-CoA + Hydrogen peroxide (R07934, EC 1.3.3.6). Catalysed by acyl-CoA oxidase: NMQ05_02420.
(6Z,9Z,12Z,15Z,18Z)-Tetracosapentaenoyl-CoA => (2E,6Z,9Z,12Z,15Z,18Z)-Tetracosahexaenoyl-CoA. (6Z,9Z,12Z,15Z,18Z)-Tetracosapentaenoyl-CoA + Oxygen <=> (2E,6Z,9Z,12Z,15Z,18Z)-Tetracosahexaenoyl-CoA + Hydrogen peroxide (R07950, EC 1.3.3.6). Catalysed by acyl-CoA oxidase: NMQ05_02420.
Palmitoyl-CoA => Hexadecanoic acid. Palmitoyl-CoA + H2O <=> CoA + Hexadecanoic acid (R01274, EC 3.1.2.20). Catalysed by acyl-CoA thioesterase II: NMQ05_09400.
